Organism: Calamus simplicifolius
Source: MapMan bin assignment (PLAZA 5.0)

Genes assigned to this bin (3):
- CALSI_Maker00011172
- CALSI_Maker00031173
- CALSI_Maker00037056

MapMan bin: RNA processing > organelle machinery > RNA modification > A-to-I RNA editing > chloroplast-tRNA adenosine deaminase
Identifier: 16.11.3.4.1
Parent bin: RNA processing > organelle machinery > RNA modification > A-to-I RNA editing
